Sulfur relay system - Glutamicibacter nicotianae
KEGG pathway gnc04122
Organism: Glutamicibacter nicotianae (Prokaryotes > Bacteria > Actinomycetota > Glutamicibacter)
Derived from the reference map by orthology, which does not show that the pathway is active here.
Class: Genetic Information Processing > Folding, sorting and degradation

Interactions and regulation (reference wiring, genes placed by orthology):
  Key: -> activation, -| inhibition, => induced expression, =| repressed expression, --- binding, -+- dissociation, ..> indirect effect, -/- lost interaction, ... state change.
  QQS42_06880 [iscS]/QQS42_10860 [iscS] -> QQS42_06195 [TST]/QQS42_10265 [TST]
  QQS42_02220 [moaD] --- moeB/QQS42_02225 [moeZR]
  QQS42_02220 [moaD] -> QQS42_02230 [MOCS2B]
  QQS42_06880 [iscS]/QQS42_10860 [iscS] -> moeB/QQS42_02225 [moeZR]

Genes:
  QQS42_06880: cysteine desulfurase family protein [K04487; EC 2.8.1.7]
  QQS42_10860: cysteine desulfurase family protein [K04487; EC 2.8.1.7]
  QQS42_06195: sulfurtransferase [K01011; EC 2.8.1.1, 2.8.1.2]
  QQS42_10265: sulfurtransferase [K01011; EC 2.8.1.1, 2.8.1.2]
  mnmA (QQS42_10855): tRNA 2-thiouridine(34) synthase MnmA [K00566; EC 2.8.1.13]
  QQS42_02230: molybdenum cofactor biosynthesis protein MoaE [K03635; EC 2.8.1.12]
  moaA (QQS42_02245): GTP 3',8-cyclase MoaA [K03639; EC 4.1.99.22]
  QQS42_02220: MoaD/ThiS family protein [K03636]
  moeB (QQS42_11220): molybdopterin-synthase adenylyltransferase MoeB [K21147; EC 2.7.7.80, 2.7.7.-, 2.8.1.11, 2.8.1.-]
  QQS42_02225: ThiF family adenylyltransferase [K21147; EC 2.7.7.80, 2.7.7.-, 2.8.1.11, 2.8.1.-]
  moaC (QQS42_02210): cyclic pyranopterin monophosphate synthase MoaC [K03637; EC 4.6.1.17]
  thiS (QQS42_11230): sulfur carrier protein ThiS [K03154]
